Galactose metabolism in Cytobacillus depressus

Class: Carbohydrate metabolism. Proteins placed by automatic annotation (unreviewed entries).

Member: UDP-glucose 4-epimerase (EC 5.1.3.2). Genes: galE (F7731_09335, A0A6L3V5Q3)
  UDP-alpha-D-glucose = UDP-alpha-D-galactose [RHEA:22168]
